A pathway in Canis familiaris.

How the pathway is wired:
- Group object (WNT3, WNT5B, WNT7A, WNT5A, WNT16, WNT10A, WNT7B, WNT2, WNT9B, WNT3A, WNT11, WNT4, WNT1, WNT6, WNT10B, WNT2B) leads to FZD6:FZD4:FZD8:FZD9:FZD2:FZD5:FZD7:FZD1:LRP5:FZD3:LRP6 complex
- FZD6:FZD4:FZD8:FZD9:FZD2:FZD5:FZD7:FZD1:LRP5:FZD3:LRP6 complex leads to Group object (DVL3, DVL1, DVL2)
- Group object (DVL3, DVL1, DVL2) inhibits AXIN1
- Group object (FGF1, FGF16, FGF6, FGF19, FGF22, FGF10, FGF9, FGF20, FGF11, FGF17, FGF6A (FGF18), FGF14, FGF23, FGF5, FGF2, FGF12, FGF21, FGF3, FGF13, FGF7, FGF8, FGF4) leads to Group object (FGFR1, FGFR3, FGFR4 {P}, FGFR2)
- Group object (FGFR1, FGFR3, FGFR4 {P}, FGFR2) leads to Group object (SOS1, GRB2)
- Group object (SOS1, GRB2) leads to GAB1
- GAB1 leads to Group object (PIK3CD, PIK3R2)
- NOG inhibits BMP4
- BMP4 leads to ACTR2:BMPR1A:ACVR1:BMPR2:ACVR2B:BMPR1B complex
- Group object (PDGFA, PDGFB) leads to Group object (PDGFRA, PDGFRB {P})
- Group object (PDGFRA, PDGFRB {P}) leads to Group object (SOS1, GRB2)
- Group object (PDGFRA, PDGFRB {P}) leads to Group object (PIK3CD, PIK3R2)
- EGF leads to EGFR {P}
- EGFR {P} leads to Group object (SOS1, GRB2)
- LIF leads to Group object (JAK1, IL6ST, LIFR)
- Dorsomorphin inhibits ACTR2:BMPR1A:ACVR1:BMPR2:ACVR2B:BMPR1B complex
- LRP5 leads to PDE; PKC; JNK (Ca²⁺) (dashed line)
- PIP2 {P} leads to PIP3 (promoted by Group object (PIK3CD, PIK3R2))
- PIP3 leads to PIP2 (promoted by PTEN)
- PIP3 binds Group object (AKT3, AKT2, AKT1)
- Group object (AKT3, AKT2, AKT1) leads to (MDM2, MTOR, IKK)
- Group object (AKT3, AKT2, AKT1) inhibits Group object (MAPK7, MAPK1, MAPK6, MAPK4, MAPK12)
- Group object (AKT3, AKT2, AKT1) inhibits GSK3B
- Group object (MAPK7, MAPK1, MAPK6, MAPK4, MAPK12) leads to (JUN, ELK1, FOS)
- (JUN, ELK1, FOS) inhibits Self-renewal
- GSK3B inhibits Myc
- Myc leads to Self-renewal
- PTPN11 leads to PTPN11 {P} (with JAK1; this step binds Binding)
- PTPN11 {P} binds GAB1
- PTPN11 {P} binds GRB2
- Group object (SMAD5, SMAD1, SMAD9) leads to Group object (SMAD1 {P}, SMAD5 {P}, SMAD9 {P}) (inhibited by Group object (SMAD7, SMAD6))
- Group object (SMAD1 {P}, SMAD5 {P}, SMAD9 {P}) leads to SMAD5:SMAD1:SMAD9:SMAD4 complex (inhibited by Group object (SMAD7, SMAD6); promoted by SMAD4)
- SMAD5:SMAD1:SMAD9:SMAD4 complex inhibits Group object (MAPK7, MAPK1, MAPK6, MAPK4, MAPK12)
- SMAD5:SMAD1:SMAD9:SMAD4 complex leads to SMAD1:SMAD5:SMAD9:SMAD4 complex
- SMAD1:SMAD5:SMAD9:SMAD4 complex -> Self-renewal (transcription/translation) (dashed line)
- STAT3 leads to STAT3 {P} (with JAK1)
- STAT3 {P} leads to Group object (STAT3 {P}) (dashed line)
- Group object (STAT3 {P}) leads to Group object (STAT3 {P})
- Group object (STAT3 {P}) -> Myc (transcription/translation)
- GPCR-arrestin signals leads to Group object (DVL3, DVL1, DVL2) (dashed line)
- ERAS leads to Group object (PIK3CD, PIK3R2)
- Gi signaling leads to Group object (MAPK7, MAPK1, MAPK6, MAPK4, MAPK12) (dashed line)
- G12 signaling leads to Group object (AKT3, AKT2, AKT1) (dashed line)
- CTNNB1 leads to CTNNB1 {P} (with GSK3B:AXIN1:APC complex)
- CTNNB1 leads to Group object (HNF1A, CTNNB1)
- CTNNB1 {P} leads to Degradation of beta-catenin (dashed line)
- Group object (HNF1A, CTNNB1) -> Self-renewal (transcription/translation) (dashed line)
- (GDP, HRAS) leads to (HRAS, GTP) (with Group object (SOS1, GRB2))
- (HRAS, GTP) leads to (GDP, HRAS)
- (HRAS, GTP) leads to Group object (BRAF, RAF1, ARAF)
- Group object (BRAF, RAF1, ARAF) leads to Group object (MAP2K1, MAP2K3, SELENOP, MAP2K5, MAP2K6, MAP2K2)
- Group object (MAP2K1, MAP2K3, SELENOP, MAP2K5, MAP2K6, MAP2K2) leads to Group object (MAPK7, MAPK1, MAPK6, MAPK4, MAPK12)

Members (118): FZD6, AKT3, DVL3, ACTR2, SMAD1, GSK3B, SMAD5, MYC, HRAS, BMPR1A, BRAF, PDGFA, WNT3, FGF1, SMAD7, WNT5B, FGF16, PDGFB, FGF6, FGF19, ACVR1, FGFR1, MAP2K1, CTNNB1, FZD4, FGF22, DVL1, JAK1, BMPR2, JUN, FGF10, PIK3CD, FGF9, FZD8, STAT3, SOS1, FGF20, AKT2, RAF1, FGF11, WNT7A, FZD9, IL6ST, FGFR3, WNT5A, MAPK7, FZD2, FGF17, FZD5, WNT16, FGF18, FZD7, FZD1, EGFR, MDM2, WNT10A, ACVR2B, FGFR4, FGFR2, PDGFRA, MAPK1, NOG, ARAF, MTOR, SMAD4, WNT7B, SMAD9, MAP2K3, SELENOP, LIF, LIFR, WNT2, MAP2K5, PIK3R2, LRP5, WNT9B, AXIN1, ELK1, FGF14, WNT3A, BMPR1B, MAPK6, PTPN11, FGF23, FGF5, GAB1, PTEN, WNT11, GRB2, DVL2, APC, AKT1, HNF1A, WNT4, SMAD6, FGF2, WNT1, MAPK4, FGF12, FGF21, WNT6, EGF, MAPK12, FZD3, WNT10B, PDGFRB, FOS, FGF3, FGF13, MAP2K6, MAP2K2, FGF7, BMP4, FGF8, ERAS, FGF4, WNT2B, LRP6

Compounds: Ca²⁺ (HMDB0000464), PIP2 (Wikidata Q27088398), GDP (HMDB0000960), Dorsomorphin (CHEBI:78510), PIP3 (HMDB0004249), GTP (HMDB0001440)

Pathway name: Embryonic stem cell pluripotency pathways
Canis familiaris pathway, WikiPathways WP3931
This pathway was inferred from Mus musculus pathway "ESC Pluripotency Pathways", WP339 revision 9831, with a 97.0% conversion rate.
Classified as: embryonic stem cell; the extracellular signal-regulated Raf/Mek/Erk signaling pathway

The cytokine LIF and its downstream effector STAT3 are essential for maintenance of pluripotency in mouse ES cells. The requirement for the transcription factor Oct3/4 for ES cell pluripotency is also well-documented. However, LIF is not involved in self-renewal of human ES cells, suggesting that other pathways must play an important role in this process. The importance of other signal transduction pathways, including BMP and Wnt signalings, as well as novel transcription factors such as Nanog, is now being recognized. 
Pathway source: Intracellular Signaling Pathways Regulating Pluripotency of Embryonic Stem Cells, Okita et al, Current Stem Cell Research and Therapy, 2006, 1, 103-111.

Proteins on this pathway have targeted assays available via the CPTAC Assay Portal.

Diagram labels: Ras/ERK pathway; Wnt signaling; BMP signaling; LIF signaling; PI3 Kinase / Akt signaling; Non-canonical pathway; R-Smad / Co-Smad complex; Nucleus
Notes on components:
- Dorsomorphin: Also known as Compound C
Literature for components:
- NOG: PMID 15867910
- Dorsomorphin: PMID 18682835, 11602624
References:
- Hao J et al. (2008) Dorsomorphin, a selective small molecule inhibitor of BMP signaling, promotes cardiomyogenesis in embryonic stem cells. PLoS ONE. PMID 18682835
- Yuasa S et al. (2005) Transient inhibition of BMP signaling by Noggin induces cardiomyocyte differentiation of mouse embryonic stem cells. Nat Biotechnol. PMID 15867910
- Zhou G et al. (2001) Role of AMP-activated protein kinase in mechanism of metformin action. J Clin Invest. PMID 11602624
- Okita K et al. (2006) Intracellular signaling pathways regulating pluripotency of embryonic stem cells. Curr Stem Cell Res Ther. PMID 18220859